AGORA2 Pelomonas saccharophila DSM 654: Phenylalanine metabolism
Organism: Pelomonas saccharophila DSM 654
13 reactions and 21 genes.
Reactions are grouped by the subsystem they have in other AGORA2 strains.

1. 3-deoxy-D-arabino-heptulosonate 7-phosphate synthetase (DDPA), EC 4.1.2.15
   D-Erythrose 4-phosphate + H2O + Phosphoenolpyruvate -> 2-Dehydro-3-deoxy-D-arabino-heptonate 7-phosphate + phosphate  (cytoplasm)
   Genes: unknown genes and (Pelomonas_saccharophila_DSM_654__.RAST.CDS.1174 or Pelomonas_saccharophila_DSM_654__.RAST.CDS.431)
   MetaNetX MNXR1486

2. 3-dehydroquinate synthase (DHQS), EC 4.2.3.4
   2-Dehydro-3-deoxy-D-arabino-heptonate 7-phosphate -> 3-Dehydroquinate + phosphate  (cytoplasm)
   Genes: Pelomonas_saccharophila_DSM_654__.RAST.CDS.4039
   MetaNetX MNXR1594

3. 3-dehydroquinate dehydratase, irreversible (DHQTi), EC 4.2.1.10
   3-Dehydroquinate -> 3-Dehydroshikimate + H2O  (cytoplasm)
   Genes: Pelomonas_saccharophila_DSM_654__.RAST.CDS.1983 or Pelomonas_saccharophila_DSM_654__.RAST.CDS.2840
   MetaNetX MNXR55233

4. shikimate dehydrogenase (SHK3Dr), EC 1.1.1.25
   3-Dehydroshikimate + H+ + NADPH <-> NADP+ + Shikimate  (cytoplasm)
   Genes: Pelomonas_saccharophila_DSM_654__.RAST.CDS.1987 or Pelomonas_saccharophila_DSM_654__.RAST.CDS.2839
   MetaNetX MNXR55917

5. shikimate kinase (SHKK), EC 2.7.1.71
   ATP + Shikimate -> ADP + H+ + Shikimate 5-phosphate  (cytoplasm)
   Genes: Pelomonas_saccharophila_DSM_654__.RAST.CDS.4038
   MetaNetX MNXR4842

6. 3-phosphoshikimate 1-carboxyvinyltransferase (PSCVT), EC 2.5.1.19
   Phosphoenolpyruvate + Shikimate 5-phosphate <-> 5-O-(1-Carboxyvinyl)-3-phosphoshikimate + phosphate  (cytoplasm)
   Genes: Pelomonas_saccharophila_DSM_654__.RAST.CDS.1797
   MetaNetX MNXR4464

7. chorismate synthase (CHORS), EC 4.2.3.5
   5-O-(1-Carboxyvinyl)-3-phosphoshikimate -> chorismate + phosphate  (cytoplasm)
   Genes: Pelomonas_saccharophila_DSM_654__.RAST.CDS.1143
   MetaNetX MNXR1160

8. 2-oxopent-4-enoate hydratase (OP4ENH), EC 4.2.1.80
   H2O + 2-Oxopent-4-enoate -> 4-Hydroxy-2-oxopentanoate  (cytoplasm)
   Genes: Pelomonas_saccharophila_DSM_654__.RAST.CDS.973
   MetaNetX MNXR69594

9. 4-hydroxy-2-oxopentanoate aldolase (HOPNTAL), EC 4.1.3.39
   4-Hydroxy-2-oxopentanoate -> Acetaldehyde + Pyruvate  (cytoplasm)
   Genes: Pelomonas_saccharophila_DSM_654__.RAST.CDS.3870
   MetaNetX MNXR2997

10. Phenylacetate Coenzyme A Ligase (PACCOAL), EC 6.2.1.30
   ATP + CoA + phenylacetate -> AMP + phenylacetyl-CoA(4-) + Diphosphate  (cytoplasm)
   Genes: Pelomonas_saccharophila_DSM_654__.RAST.CDS.4626
   Rhea 20959; KEGG R02539; MetaNetX MNXR102315

11. Phenylalanine Transaminase (PHETA1), EC 2.6.1.1, 2.6.1.42, 2.6.1.5, 2.6.1.57, 2.6.1.58, 2.6.1.9
   2-Oxoglutarate + L-phenylalanine <-> L-glutamate + keto-phenylpyruvate  (cytoplasm)
   Genes: (Pelomonas_saccharophila_DSM_654__.RAST.CDS.3052 and unknown gene) or Pelomonas_saccharophila_DSM_654__.RAST.CDS.231 or Pelomonas_saccharophila_DSM_654__.RAST.CDS.1096
   Rhea 25155; KEGG R00694; MetaNetX MNXR102631

12. Phenylpyruvate:Oxygen Oxidoreductase (Hydroxylating, Decarboxylating) (PPOR), EC 1.13.11.27
   O2 + keto-phenylpyruvate -> 2-Hydroxyphenylacetate + CO2  (cytoplasm)
   Genes: Pelomonas_saccharophila_DSM_654__.RAST.CDS.2837 or Pelomonas_saccharophila_DSM_654__.RAST.CDS.1377 or Pelomonas_saccharophila_DSM_654__.RAST.CDS.2836
   Rhea 31110; KEGG R01372; MetaNetX MNXR103126

13. prephenate dehydratase (PPNDH), EC 4.2.1.51
   H+ + Prephenate -> CO2 + H2O + keto-phenylpyruvate  (cytoplasm)
   Genes: Pelomonas_saccharophila_DSM_654__.RAST.CDS.1795 or Pelomonas_saccharophila_DSM_654__.RAST.CDS.2766
   MetaNetX MNXR4404

Genes: Pelomonas_saccharophila_DSM_654__.RAST.CDS.1143, Pelomonas_saccharophila_DSM_654__.RAST.CDS.1174, Pelomonas_saccharophila_DSM_654__.RAST.CDS.431, Pelomonas_saccharophila_DSM_654__.RAST.CDS.4039, Pelomonas_saccharophila_DSM_654__.RAST.CDS.1983, Pelomonas_saccharophila_DSM_654__.RAST.CDS.2840, Pelomonas_saccharophila_DSM_654__.RAST.CDS.3870, Pelomonas_saccharophila_DSM_654__.RAST.CDS.973, Pelomonas_saccharophila_DSM_654__.RAST.CDS.4626, Pelomonas_saccharophila_DSM_654__.RAST.CDS.3052, Pelomonas_saccharophila_DSM_654__.RAST.CDS.231, Pelomonas_saccharophila_DSM_654__.RAST.CDS.1096, Pelomonas_saccharophila_DSM_654__.RAST.CDS.1795, Pelomonas_saccharophila_DSM_654__.RAST.CDS.2766, Pelomonas_saccharophila_DSM_654__.RAST.CDS.2837, Pelomonas_saccharophila_DSM_654__.RAST.CDS.1377, Pelomonas_saccharophila_DSM_654__.RAST.CDS.2836, Pelomonas_saccharophila_DSM_654__.RAST.CDS.1797, Pelomonas_saccharophila_DSM_654__.RAST.CDS.1987, Pelomonas_saccharophila_DSM_654__.RAST.CDS.2839, Pelomonas_saccharophila_DSM_654__.RAST.CDS.4038